Pathway: Acarbose and validamycin biosynthesis - Sulfurovum lithotrophicum
KEGG pathway slh00525
Organism: Sulfurovum lithotrophicum (Prokaryotes > Bacteria > Campylobacterota > Sulfurovum)
Genes are placed on KEGG's reference pathway by orthology. The organism may not use every step.
Class: Metabolism > Biosynthesis of other secondary metabolites

[Reactions]
D-Glucose 1-phosphate => dTDP-glucose. dTTP + D-Glucose 1-phosphate <=> Diphosphate + dTDP-glucose (R02328, EC 2.7.7.24). Catalysed by glucose-1-phosphate thymidylyltransferase: YH65_01475.
dTDP-glucose => dTDP-4-oxo-6-deoxy-D-glucose. dTDP-glucose <=> dTDP-4-oxo-6-deoxy-D-glucose + H2O (R06513, EC 4.2.1.46). Catalysed by dTDP-glucose 4,6-dehydratase: YH65_01490.
